Organism: Brassica rapa ssp. Pekinensis
Source: ChinesecabbageCyc enzyme list, placed on PMN pathways by enzyme name (computationally predicted pathway/genome database)

Reaction steps:
1. ATP + L-methionine + H2O => S-adenosyl-L-methionine + phosphate + diphosphate (EC 2.5.1.6)
   enzyme: methionine adenosyltransferase, encoded by BRAA09G002430.3.5C, BRAA03G019080.3.5C, BRAA03G029920.3.5C, BRAA03G038390.3.5C, BRAA04G027350.3.5C, BRAA05G000730.3.5C, BRAA05G008400.3.5C, BRAA01G036480.3.5C
2. S-adenosyl-L-methionine => 3 H+ + L-nicotianamine + 3 S-methyl-5'-thioadenosine (EC 2.5.1.43)
   enzyme: nicotianamine synthase, encoded by BRAA10G031370.3.5C, BRAA05G001200.3.5C, BRAA10G014360.3.5C, BRAA06G006220.3.5C, BRAA01G017280.3.5C, BRAA01G026710.3.5C, BRAA02G013350.3.5C, BRAA03G001930.3.5C
3. L-nicotianamine + 2-oxoglutarate <=> L-glutamate + 3''-deamino-3''-oxonicotianamine (EC 2.6.1.80)
   no enzyme is linked to this step in the database
4. 3''-deamino-3''-oxonicotianamine + NAD(P)H + H+ => 2'-deoxymugineate + NAD(P)+ (EC 1.1.1.285)
   no enzyme is linked to this step in the database

Genes (16): BRAA09G002430.3.5C, BRAA03G019080.3.5C, BRAA03G029920.3.5C, BRAA03G038390.3.5C, BRAA04G027350.3.5C, BRAA05G000730.3.5C, BRAA05G008400.3.5C, BRAA01G036480.3.5C, BRAA10G031370.3.5C, BRAA05G001200.3.5C, BRAA10G014360.3.5C, BRAA06G006220.3.5C, BRAA01G017280.3.5C, BRAA01G026710.3.5C, BRAA02G013350.3.5C, BRAA03G001930.3.5C

The pathway described above is: 2'-deoxymugineic acid phytosiderophore biosynthesis

Identifier: PWY-5912
Synonyms: DMA biosynthesis; Fe acquisition; iron acquisition; strategy II Fe-acquisition
Pathway class: Siderophore and Metallophore Biosynthesis
Linked pathways: 2'-deoxymugineate -> iron reduction and absorption -> Fe(III)-phytosiderophore transport -> hydroxylated mugineic acid phytosiderophore biosynthesis
Expected taxonomic range: Poaceae
Expected taxonomic range: Poaceae
References: PMID 16926158, 18034312, 15781441, 17951455, 11346963

Summary (from the reference record of this pathway):
Higher plants display different mechanisms of iron absorption the dicots and non-grass monocots extrude both protons and reducing substances from the roots and increase ferric reductases activity in the root plasma membrane in response to Fe deficiency referred to as Strategy I or iron reduction and absorption. The graminaceous monocots or Strategy II plants solubilize Fe by secreting phytosiderophores or mugineate's as seen in Fe(III)-phytosiderophore transport. The uptake is said to be facilitated by a putative transporter for the phytosiderophore-ferric Fe(III)-PS complex without a reduction process. The secreted mugineate's solubilize Fe3+ in the rhizosphere and is reabsorbed as Fe(III)-MA complex into the root plasma membrane [PMID 15781441]. Among the grasses rice is the least efficient in Fe uptake and is prone to Fe deficiency. A mutant isolated with a defective nicotianamine transferase 1 NAAT enzyme exhibited higher Fe accumulation, it is shown that the interruption of MA biosynthesis increases the plant's potential to trigger latent Fe-accumulation systems in rice [PMID 17951455]. NAS and NAATactivities have to increase for a corresponding increase in the secretion of MA's in Fe-deficient plants. Metabolic engineering of these enzymes in Fe-deficient crops is a desired goal in agricultural biotechnology. Hordeum vulgare is resistant to Fe deficiency and most of the genes and corresponding enzymes of mugineate biosynthetic pathway have been isolated and characterized [PMID 11346963]. All these enzymes are expressed in roots of Fe-deficient plants.
